A KEGG organism pathway
Organism: Clostridium botulinum B1 Okra (Prokaryotes > Bacteria > Clostridia > Clostridium)
The steps and any description are KEGG's general ones. This genome's genes are matched to them by orthology.

Reaction sequence 1
1. Phosphatidate => CDP-diacylglycerol. CTP + Phosphatidate <=> Diphosphate + CDP-diacylglycerol (R01799, EC 2.7.7.41). Catalysed by phosphatidate cytidylyltransferase: cdsA (CLD_2210).
2. CDP-diacylglycerol => Phosphatidylserine. CDP-diacylglycerol + L-Serine <=> CMP + Phosphatidylserine (R01800, EC 2.7.8.8). Catalysed by CDP-diacylglycerol---serine O-phosphatidyltransferase: pssA (CLD_0577).
3. Phosphatidylserine => Phosphatidylethanolamine. Phosphatidylserine <=> Phosphatidylethanolamine + CO2 (R02055, EC 4.1.1.65). Catalysed by phosphatidylserine decarboxylase: psd (CLD_0794), psd (CLD_0799).

Further reactions
1,2-Diacyl-sn-glycerol => Phosphatidate. ATP + 1,2-Diacyl-sn-glycerol <=> ADP + Phosphatidate (R02240, EC 2.7.1.107). Catalysed by diacylglycerol kinase (ATP): CLD_1598.
Phosphatidylcholine => Choline phosphate + 1,2-Diacyl-sn-glycerol. Phosphatidylcholine + H2O <=> 1,2-Diacyl-sn-glycerol + Choline phosphate (R01312, EC 3.1.4.3). Catalysed by phospholipase C: CLD_1931.
sn-Glycero-3-phosphocholine => sn-Glycerol 3-phosphate + Choline. sn-Glycero-3-phosphocholine + H2O <=> Choline + sn-Glycerol 3-phosphate (R01030, EC 3.1.4.46). Catalysed by glycerophosphoryl diester phosphodiesterase: CLD_1320, CLD_1616, CLD_3377.
sn-Glycerol 3-phosphate <=> Glycerone phosphate. sn-Glycerol 3-phosphate + NAD+ <=> Glycerone phosphate + NADH + H+ (R00842, EC 1.1.1.94). Catalysed by glycerol-3-phosphate dehydrogenase (NAD(P)+): CLD_2117.
1-Acyl-sn-glycerol 3-phosphate => Phosphatidate. Phosphatidate + CoA <=> 1-Acyl-sn-glycerol 3-phosphate + Acyl-CoA (R02241, EC 2.3.1.51). Catalysed by 1-acyl-sn-glycerol-3-phosphate acyltransferase: CLD_0327, plsD (CLD_0567).
sn-Glycerol 3-phosphate <=> Glycerone phosphate. sn-Glycerol 3-phosphate + NADP+ <=> Glycerone phosphate + NADPH + H+ (R00844, EC 1.1.1.94). Catalysed by glycerol-3-phosphate dehydrogenase (NAD(P)+): CLD_2117.
sn-Glycerol 3-phosphate <=> Glycerone phosphate. sn-Glycerol 3-phosphate + FAD <=> Glycerone phosphate + FADH2 (R00848, EC 1.1.5.3). Catalysed by glycerol-3-phosphate dehydrogenase: CLD_2331, CLD_3491.
Phosphatidylethanolamine => Ethanolamine phosphate + 1,2-Diacyl-sn-glycerol. Phosphatidylethanolamine + H2O <=> 1,2-Diacyl-sn-glycerol + Ethanolamine phosphate (R02052, EC 3.1.4.3). Catalysed by phospholipase C: CLD_1931.
sn-Glycero-3-phosphoethanolamine => Ethanolamine + sn-Glycerol 3-phosphate. sn-Glycero-3-phosphoethanolamine + H2O <=> Ethanolamine + sn-Glycerol 3-phosphate (R01470, EC 3.1.4.46). Catalysed by glycerophosphoryl diester phosphodiesterase: CLD_1320, CLD_1616, CLD_3377.
CDP-diacylglycerol => Phosphatidylglycerophosphate. CDP-diacylglycerol + sn-Glycerol 3-phosphate <=> CMP + Phosphatidylglycerophosphate (R01801, EC 2.7.8.5). Catalysed by CDP-diacylglycerol---glycerol-3-phosphate 3-phosphatidyltransferase: pgsA (CLD_2235), CLD_3545.
Phosphatidylglycerol => 1,2-Diacyl-sn-glycerol + 1,2-Diacyl-sn-glycerol. Phosphatidylglycerol + H2O <=> 1,2-Diacyl-sn-glycerol + sn-Glycerol 3-phosphate (R02027, EC 3.1.4.3). Catalysed by phospholipase C: CLD_1931.
Phosphatidylglycerol => Cardiolipin. 2 Phosphatidylglycerol <=> Cardiolipin + Glycerol (R07390, EC 2.7.8.-). Catalysed by cardiolipin synthase A/B: cls (CLD_1891).

Name of this pathway: Glycerophospholipid metabolism - Clostridium botulinum B1 Okra
KEGG pathway cbb00564
Class: Metabolism > Lipid metabolism

Modules complete in this genome
Phosphatidylethanolamine (PE) biosynthesis, PA => PS => PE (M00093)
